Organism: Microbacterium kyungheense. Proteins placed by automatic annotation (unreviewed entries).

Sub-pathway: D-alanine from L-alanine
Step 1 of 1: alanine racemase (EC 5.1.1.1). Genes: FB391_0414 (A0A543FJS7)
  L-alanine = D-alanine [RHEA:20249]

Pathway: D-alanine biosynthesis (amino-acid biosynthesis) in Microbacterium kyungheense.
